Organism: Thiocapsa rosea. Proteins placed by automatic annotation (unreviewed entries).

Sub-pathway: phosphatidylglycerol from CDP-diacylglycerol
Step 2 of 2: phosphatidylglycerophosphatase (EC 3.1.3.27). Genes: BDD21_3546 (A0A495V9I8)
  a 1,2-diacyl-sn-glycero-3-phospho-(1'-sn-glycero-3'-phosphate) + H2O = a 1,2-diacyl-sn-glycero-3-phospho-(1'-sn-glycerol) + phosphate [RHEA:33751]

Pathway: phosphatidylglycerol biosynthesis (phospholipid metabolism) in Thiocapsa rosea.
